7,8-dihydroneopterin triphosphate biosynthesis in Thalassospira xianhensis MCCC 1A02616

Class: Cofactor biosynthesis. Proteins placed by automatic annotation (unreviewed entries).

Sub-pathway: 7,8-dihydroneopterin triphosphate from GTP
Step 1 of 1: GTP cyclohydrolase I (EC 3.5.4.16). Genes: folE (TH5_19675, A0A367U9K6)
  GTP + H2O = 7,8-dihydroneopterin 3'-triphosphate + formate + H(+) [RHEA:17473]
